Pathway: Purine metabolism - Streptomyces vinaceus
KEGG pathway svn00230
Organism: Streptomyces vinaceus (Prokaryotes > Bacteria > Actinomycetota > Streptomyces)
The steps and any description are KEGG's general ones. This genome's genes are matched to them by orthology.
Class: Metabolism > Nucleotide metabolism

De novo purine biosynthesis, PRPP + glutamine => IMP (module M00048, complete in this genome)
(1) 5-Phospho-alpha-D-ribose 1-diphosphate + L-Glutamine => 5-Phosphoribosylamine. 5-Phosphoribosylamine + Diphosphate + L-Glutamate <=> L-Glutamine + 5-Phospho-alpha-D-ribose 1-diphosphate + H2O (R01072, EC 2.4.2.14). Catalysed by amidophosphoribosyltransferase: CP980_17805.
(2) 5-Phosphoribosylamine => 5'-Phosphoribosylglycinamide. ATP + 5-Phosphoribosylamine + Glycine <=> ADP + Orthophosphate + 5'-Phosphoribosylglycinamide (R04144, EC 6.3.4.13). Catalysed by phosphoribosylamine---glycine ligase: purD (CP980_17725).
(3) 5'-Phosphoribosylglycinamide => 5'-Phosphoribosyl-N-formylglycinamide. 10-Formyltetrahydrofolate + 5'-Phosphoribosylglycinamide <=> Tetrahydrofolate + 5'-Phosphoribosyl-N-formylglycinamide (R04325, EC 2.1.2.2). Catalysed by phosphoribosylglycinamide formyltransferase 1: CP980_13310.
(4) 5'-Phosphoribosyl-N-formylglycinamide => 2-(Formamido)-N1-(5'-phosphoribosyl)acetamidine. ATP + 5'-Phosphoribosyl-N-formylglycinamide + L-Glutamine + H2O <=> ADP + Orthophosphate + 2-(Formamido)-N1-(5'-phosphoribosyl)acetamidine + L-Glutamate (R04463, EC 6.3.5.3). Catalysed by phosphoribosylformylglycinamidine synthase subunit PurS: purS (CP980_17775); phosphoribosylformylglycinamidine synthase subunit PurQ / glutaminase: purQ (CP980_17780); phosphoribosylformylglycinamidine synthase subunit PurL: purL (CP980_17785).
(5) 2-(Formamido)-N1-(5'-phosphoribosyl)acetamidine => Aminoimidazole ribotide. ATP + 2-(Formamido)-N1-(5'-phosphoribosyl)acetamidine <=> ADP + Orthophosphate + Aminoimidazole ribotide (R04208, EC 6.3.3.1). Catalysed by phosphoribosylformylglycinamidine cyclo-ligase: CP980_17810.
(6) Aminoimidazole ribotide => 5-Carboxyamino-1-(5-phospho-D-ribosyl)imidazole. ATP + Aminoimidazole ribotide + HCO3- <=> ADP + Orthophosphate + 5-Carboxyamino-1-(5-phospho-D-ribosyl)imidazole (R07404, EC 6.3.4.18). Catalysed by 5-(carboxyamino)imidazole ribonucleotide synthase: CP980_20430.
(7) 5-Carboxyamino-1-(5-phospho-D-ribosyl)imidazole <=> 1-(5-Phospho-D-ribosyl)-5-amino-4-imidazolecarboxylate (R07405, EC 5.4.99.18). Catalysed by 5-(carboxyamino)imidazole ribonucleotide mutase: purE (CP980_20435).
(8) 1-(5-Phospho-D-ribosyl)-5-amino-4-imidazolecarboxylate <=> 1-(5'-Phosphoribosyl)-5-amino-4-(N-succinocarboxamide)-imidazole. ATP + 1-(5-Phospho-D-ribosyl)-5-amino-4-imidazolecarboxylate + L-Aspartate <=> ADP + Orthophosphate + 1-(5'-Phosphoribosyl)-5-amino-4-(N-succinocarboxamide)-imidazole (R04591, EC 6.3.2.6). Catalysed by phosphoribosylaminoimidazole-succinocarboxamide synthase: CP980_17740.
(9) 1-(5'-Phosphoribosyl)-5-amino-4-(N-succinocarboxamide)-imidazole <=> 1-(5'-Phosphoribosyl)-5-amino-4-imidazolecarboxamide. 1-(5'-Phosphoribosyl)-5-amino-4-(N-succinocarboxamide)-imidazole <=> Fumarate + 1-(5'-Phosphoribosyl)-5-amino-4-imidazolecarboxamide (R04559, EC 4.3.2.2). Catalysed by adenylosuccinate lyase: CP980_28555.
(10) 1-(5'-Phosphoribosyl)-5-amino-4-imidazolecarboxamide => 1-(5'-Phosphoribosyl)-5-formamido-4-imidazolecarboxamide. 10-Formyltetrahydrofolate + 1-(5'-Phosphoribosyl)-5-amino-4-imidazolecarboxamide <=> Tetrahydrofolate + 1-(5'-Phosphoribosyl)-5-formamido-4-imidazolecarboxamide (R04560, EC 2.1.2.3). Catalysed by phosphoribosylaminoimidazolecarboxamide formyltransferase / IMP cyclohydrolase: purH (CP980_13305).
(11) 1-(5'-Phosphoribosyl)-5-formamido-4-imidazolecarboxamide <=> IMP. IMP + H2O <=> 1-(5'-Phosphoribosyl)-5-formamido-4-imidazolecarboxamide (R01127, EC 3.5.4.10). Catalysed by phosphoribosylaminoimidazolecarboxamide formyltransferase / IMP cyclohydrolase: purH.

Purine degradation, xanthine => urea (module M00546, complete in this genome)
(1) Xanthine => Urate. Xanthine + NAD+ + H2O <=> Urate + NADH + H+ (R02103, EC 1.17.1.4). Catalysed by xanthine dehydrogenase YagS FAD-binding subunit: CP980_02970, CP980_32695; xanthine dehydrogenase small subunit: CP980_32905; xanthine dehydrogenase large subunit: xdhB (CP980_32900); xanthine dehydrogenase YagT iron-sulfur-binding subunit: CP980_02980, CP980_32690.
(2) Urate => 5-Hydroxyisourate. Urate + Oxygen + H2O <=> 5-Hydroxyisourate + Hydrogen peroxide (R02106, EC 1.7.3.3). Catalysed by urate oxidase: pucL (CP980_06850), pucL (CP980_16355).
(3) 5-Hydroxyisourate => 5-Hydroxy-2-oxo-4-ureido-2,5-dihydro-1H-imidazole-5-carboxylate. 5-Hydroxyisourate + H2O <=> 5-Hydroxy-2-oxo-4-ureido-2,5-dihydro-1H-imidazole-5-carboxylate (R06601, EC 3.5.2.17). Catalysed by 5-hydroxyisourate hydrolase: uraH (CP980_06855).
(4) 5-Hydroxy-2-oxo-4-ureido-2,5-dihydro-1H-imidazole-5-carboxylate => (S)-Allantoin. 5-Hydroxy-2-oxo-4-ureido-2,5-dihydro-1H-imidazole-5-carboxylate <=> (S)-Allantoin + CO2 (R06604, EC 4.1.1.97). Catalysed by 2-oxo-4-hydroxy-4-carboxy-5-ureidoimidazoline decarboxylase: uraD (CP980_06860), CP980_13145.
(5) (S)-Allantoin <=> Allantoate. (S)-Allantoin + H2O <=> Allantoate (R02425, EC 3.5.2.5). Catalysed by allantoinase: allB (CP980_06775); allantoinase: puuE (CP980_00285).
(6) Allantoate <=> Urea. Allantoate + H2O <=> (S)-Ureidoglycolate + Urea (R02422, EC 3.5.3.4). Catalysed by allantoicase: alc (CP980_06770).

Adenine ribonucleotide degradation, AMP => Urate (module M00958, complete in this genome)
(1) AMP => IMP. Reaction R00181. No gene is listed for this step.
(2) IMP => Inosine. IMP + H2O <=> Inosine + Orthophosphate (R01126, EC 3.1.3.5). Catalysed by 5'-nucleotidase: CP980_04855, CP980_18265; 5'-nucleotidase: CP980_21320; 5'/3'-nucleotidase: surE (CP980_30420).
(3) From the substrate of step 1: AMP => Adenosine. AMP + H2O <=> Adenosine + Orthophosphate (R00183, EC 3.1.3.5). Catalysed by 5'-nucleotidase: CP980_04855, CP980_18265; 5'-nucleotidase: CP980_21320; 5'/3'-nucleotidase: surE.
(4) Adenosine => Inosine. Adenosine + H2O <=> Inosine + Ammonia (R01560, EC 3.5.4.4). Catalysed by adenosine deaminase: CP980_01615, CP980_12995, CP980_14025; purine-nucleoside/S-methyl-5'-thioadenosine phosphorylase / adenosine deaminase: pgeF (CP980_24450).
(5) Inosine <=> Hypoxanthine. Inosine + Orthophosphate <=> Hypoxanthine + alpha-D-Ribose 1-phosphate (R01863, EC 2.4.2.1). Catalysed by purine-nucleoside phosphorylase: CP980_12900; purine-nucleoside/S-methyl-5'-thioadenosine phosphorylase / adenosine deaminase: pgeF.
(6) Hypoxanthine => Xanthine. Hypoxanthine + NAD+ + H2O <=> Xanthine + NADH + H+ (R01768, EC 1.17.1.4). Catalysed by xanthine dehydrogenase YagS FAD-binding subunit: CP980_02970, CP980_32695; xanthine dehydrogenase small subunit: CP980_32905; xanthine dehydrogenase large subunit: xdhB; xanthine dehydrogenase YagT iron-sulfur-binding subunit: CP980_02980, CP980_32690.
(7) Xanthine => Urate. Reaction R02103 (CP980_02970, CP980_32695, CP980_32905, xdhB, CP980_02980, CP980_32690), as in step 1 of module M00546.

Guanine ribonucleotide biosynthesis, IMP => GDP,GTP (module M00050, complete in this genome)
(1) IMP => Xanthosine 5'-phosphate. IMP + NAD+ + H2O <=> Xanthosine 5'-phosphate + NADH + H+ (R01130, EC 1.1.1.205). Catalysed by IMP dehydrogenase: CP980_13515, guaB (CP980_13520).
(2) Xanthosine 5'-phosphate => GMP. ATP + Xanthosine 5'-phosphate + Ammonia <=> AMP + Diphosphate + GMP (R01230, EC 6.3.5.2). Catalysed by GMP synthase (glutamine-hydrolysing): CP980_13450. Alternatively: ATP + Xanthosine 5'-phosphate + L-Glutamine + H2O <=> AMP + Diphosphate + GMP + L-Glutamate (R01231, EC 6.3.5.2). Catalysed by GMP synthase (glutamine-hydrolysing): CP980_13450.
(3) GMP <=> GDP. ATP + GMP <=> ADP + GDP (R00332, EC 2.7.4.8). Catalysed by guanylate kinase: CP980_27395.
(4) GDP <=> GTP. ATP + GDP <=> ADP + GTP (R00330, EC 2.7.4.6). Catalysed by nucleoside-diphosphate kinase: CP980_22215.

Adenine ribonucleotide biosynthesis, IMP => ADP,ATP (module M00049, complete in this genome)
(1) IMP => N6-(1,2-Dicarboxyethyl)-AMP. GTP + IMP + L-Aspartate <=> GDP + Orthophosphate + N6-(1,2-Dicarboxyethyl)-AMP (R01135, EC 6.3.4.4). Catalysed by adenylosuccinate synthase: CP980_16040.
(2) N6-(1,2-Dicarboxyethyl)-AMP => AMP. N6-(1,2-Dicarboxyethyl)-AMP <=> Fumarate + AMP (R01083, EC 4.3.2.2). Catalysed by adenylosuccinate lyase: CP980_28555.
(3) AMP <=> ADP. ATP + AMP <=> 2 ADP (R00127, EC 2.7.4.3). Catalysed by adenylate kinase: CP980_13760.
(4) ADP <=> ATP. ATP + NDP <=> ADP + Nucleoside triphosphate (R00331, EC 2.7.4.6). Catalysed by nucleoside-diphosphate kinase: CP980_22215.

Deoxyribonucleotide biosynthesis, ADP/GDP/CDP/UDP => dATP/dGTP/dCTP/dUTP (module M00053, complete in this genome)
(1) ADP => dADP. dADP + Thioredoxin disulfide + H2O <=> Thioredoxin + ADP (R02017, EC 1.17.4.1). Catalysed by ribonucleoside-diphosphate reductase alpha chain: CP980_08590, CP980_11500; ribonucleoside-diphosphate reductase beta chain: CP980_11505.
(2) dADP <=> dATP. ATP + dADP <=> ADP + dATP (R01137, EC 2.7.4.6). Catalysed by nucleoside-diphosphate kinase: CP980_22215.
(3) New starting compound: GDP => dGDP. dGDP + Thioredoxin disulfide + H2O <=> GDP + Thioredoxin (R02019, EC 1.17.4.1). Catalysed by ribonucleoside-diphosphate reductase alpha chain: CP980_08590, CP980_11500; ribonucleoside-diphosphate reductase beta chain: CP980_11505.
(4) dGDP <=> dGTP. ATP + dGDP <=> ADP + dGTP (R01857, EC 2.7.4.6). Catalysed by nucleoside-diphosphate kinase: CP980_22215.
(5) New starting compound: CDP => dCDP. dCDP + Thioredoxin disulfide + H2O <=> Thioredoxin + CDP (R02024, EC 1.17.4.1). Catalysed by ribonucleoside-diphosphate reductase alpha chain: CP980_08590, CP980_11500; ribonucleoside-diphosphate reductase beta chain: CP980_11505.
(6) dCDP => dCTP. ATP + dCDP <=> ADP + dCTP (R02326, EC 2.7.4.6). Catalysed by nucleoside-diphosphate kinase: CP980_22215.
(7) New starting compound: UDP => dUDP. dUDP + Thioredoxin disulfide + H2O <=> Thioredoxin + UDP (R02018, EC 1.17.4.1). Catalysed by ribonucleoside-diphosphate reductase alpha chain: CP980_08590, CP980_11500; ribonucleoside-diphosphate reductase beta chain: CP980_11505.
(8) dUDP => dUTP. ATP + dUDP <=> ADP + dUTP (R02331, EC 2.7.4.6). Catalysed by nucleoside-diphosphate kinase: CP980_22215.

Guanine ribonucleotide degradation, GMP => Urate (module M00959, partly present)
(1) GMP => Guanosine. GMP + H2O <=> Guanosine + Orthophosphate (R01227, EC 3.1.3.5). Catalysed by 5'-nucleotidase: CP980_04855, CP980_18265; 5'-nucleotidase: CP980_21320; 5'/3'-nucleotidase: surE.
(2) Guanosine <=> Guanine. Guanosine + Orthophosphate <=> Guanine + alpha-D-Ribose 1-phosphate (R02147, EC 2.4.2.1). Catalysed by purine-nucleoside phosphorylase: CP980_12900; purine-nucleoside/S-methyl-5'-thioadenosine phosphorylase / adenosine deaminase: pgeF.
(3) Guanine => Xanthine. Reaction R01676. No gene is listed for this step.
(4) Xanthine => Urate. Reaction R02103 (CP980_02970, CP980_32695, CP980_32905, xdhB, CP980_02980, CP980_32690), as in step 1 of module M00546.

Further reactions
D-Ribose 5-phosphate => 5-Phospho-alpha-D-ribose 1-diphosphate. ATP + D-Ribose 5-phosphate <=> AMP + 5-Phospho-alpha-D-ribose 1-diphosphate (R01049, EC 2.7.6.1). Catalysed by ribose-phosphate pyrophosphokinase: CP980_20130.
1-(5'-Phosphoribosyl)-5-amino-4-imidazolecarboxamide <=> 5-Amino-4-imidazolecarboxyamide. 1-(5'-Phosphoribosyl)-5-amino-4-imidazolecarboxamide + Diphosphate <=> 5-Amino-4-imidazolecarboxyamide + 5-Phospho-alpha-D-ribose 1-diphosphate (R04378, EC 2.4.2.7). Catalysed by adenine phosphoribosyltransferase: CP980_27195.
Hypoxanthine => IMP. IMP + Diphosphate <=> Hypoxanthine + 5-Phospho-alpha-D-ribose 1-diphosphate (R01132, EC 2.4.2.8). Catalysed by hypoxanthine phosphoribosyltransferase: hpt (CP980_15435).
Adenine <=> Deoxyadenosine. Deoxyadenosine + Orthophosphate <=> Adenine + 2-Deoxy-D-ribose 1-phosphate (R02557, EC 2.4.2.1). Catalysed by purine-nucleoside phosphorylase: CP980_12900.
dAMP <=> dADP. ATP + dAMP <=> ADP + dADP (R01547, EC 2.7.4.3). Catalysed by adenylate kinase: CP980_13760.
dAMP <=> Deoxyadenosine. dAMP + H2O <=> Deoxyadenosine + Orthophosphate (R02088, EC 3.1.3.5). Catalysed by 5'-nucleotidase: CP980_04855, CP980_18265; 5'-nucleotidase: CP980_21320; 5'/3'-nucleotidase: surE.
Deoxyadenosine => Deoxyinosine. Deoxyadenosine + H2O <=> Deoxyinosine + Ammonia (R02556, EC 3.5.4.4). Catalysed by adenosine deaminase: CP980_01615, CP980_12995, CP980_14025.
Deoxyinosine <=> Hypoxanthine. Deoxyinosine + Orthophosphate <=> Hypoxanthine + 2-Deoxy-D-ribose 1-phosphate (R02748, EC 2.4.2.1). Catalysed by purine-nucleoside phosphorylase: CP980_12900.
AMP <=> Adenine. AMP + Diphosphate <=> Adenine + 5-Phospho-alpha-D-ribose 1-diphosphate (R00190, EC 2.4.2.7). Catalysed by adenine phosphoribosyltransferase: CP980_27195.
Inosine => Hypoxanthine. Inosine + H2O <=> Hypoxanthine + D-Ribose (R01770, EC 3.2.2.2). Catalysed by inosine/uridine nucleosidase: CP980_31400.
Adenosine <=> AMP. ATP + Adenosine <=> ADP + AMP (R00185, EC 2.7.1.20). Catalysed by adenosine kinase: CP980_24060.
Adenosine <=> Adenine. Adenosine + Orthophosphate <=> Adenine + alpha-D-Ribose 1-phosphate (R01561, EC 2.4.2.1). Catalysed by purine-nucleoside phosphorylase: CP980_12900; purine-nucleoside/S-methyl-5'-thioadenosine phosphorylase / adenosine deaminase: pgeF.
Xanthine => Xanthosine 5'-phosphate. Xanthosine 5'-phosphate + Diphosphate <=> Xanthine + 5-Phospho-alpha-D-ribose 1-diphosphate (R02142, EC 2.4.2.8). Catalysed by hypoxanthine phosphoribosyltransferase: hpt.
Xanthosine 5'-phosphate => Xanthosine. Xanthosine 5'-phosphate + H2O <=> Xanthosine + Orthophosphate (R02719, EC 3.1.3.5). Catalysed by 5'-nucleotidase: CP980_04855, CP980_18265; 5'-nucleotidase: CP980_21320; 5'/3'-nucleotidase: surE.
Xanthosine <=> Xanthine. Xanthosine + Orthophosphate <=> Xanthine + alpha-D-Ribose 1-phosphate (R02297, EC 2.4.2.1). Catalysed by purine-nucleoside phosphorylase: CP980_12900.
Urea => HCO3- + Ammonia. Urea + 2 H2O <=> HCO3- + 2 Ammonia (R13420, EC 3.5.1.5). Catalysed by urease subunit alpha: CP980_09815, CP980_28640, CP980_29810; urease subunit beta: CP980_28635; urease subunit gamma: CP980_28630; urease subunit gamma/beta: ureA (CP980_09820), ureA (CP980_29815).
ADP => P1,P4-Bis(5'-adenosyl)tetraphosphate. ADP + ATP <=> Orthophosphate + P1,P4-Bis(5'-adenosyl)tetraphosphate (R00126, EC 2.7.7.53). Catalysed by ATP adenylyltransferase: CP980_27115.
ATP => 3',5'-Cyclic AMP. ATP <=> 3',5'-Cyclic AMP + Diphosphate (R00089, EC 4.6.1.1). Catalysed by adenylate cyclase: CP980_12835.
GMP => IMP. IMP + Ammonia + NADP+ <=> GMP + NADPH + H+ (R01134, EC 1.7.1.7). Catalysed by GMP reductase: CP980_27620.
Guanine => GMP. GMP + Diphosphate <=> Guanine + 5-Phospho-alpha-D-ribose 1-diphosphate (R01229, EC 2.4.2.8). Catalysed by hypoxanthine phosphoribosyltransferase: hpt.
dGTP => dGMP. dGTP + H2O <=> dGMP + Diphosphate (R01855, EC 3.6.1.-). Catalysed by XTP/dITP diphosphohydrolase: rdgB (CP980_21110).
dGMP <=> Deoxyguanosine. dGMP + H2O <=> Deoxyguanosine + Orthophosphate (R01968, EC 3.1.3.5). Catalysed by 5'-nucleotidase: CP980_04855, CP980_18265; 5'-nucleotidase: CP980_21320; 5'/3'-nucleotidase: surE.
dGMP <=> dGDP. ATP + dGMP <=> ADP + dGDP (R02090, EC 2.7.4.8). Catalysed by guanylate kinase: CP980_27395.
N6-Succino-2-amino-2'-deoxyadenylate => dZMP. N6-Succino-2-amino-2'-deoxyadenylate <=> dZMP + Fumarate (R12851, EC 4.3.2.2). Catalysed by adenylosuccinate lyase: CP980_28555.
dZMP => dZDP. dZMP + ATP <=> dZDP + ADP (R12852, EC 2.7.4.8). Catalysed by guanylate kinase: CP980_27395.
dZDP => dZTP. dZDP + ATP <=> dZTP + ADP (R12853, EC 2.7.4.6). Catalysed by nucleoside-diphosphate kinase: CP980_22215.
Deoxyguanosine <=> Guanine. Deoxyguanosine + Orthophosphate <=> Guanine + 2-Deoxy-D-ribose 1-phosphate (R01969, EC 2.4.2.1). Catalysed by purine-nucleoside phosphorylase: CP980_12900.
dGTP => Deoxyguanosine. dGTP + H2O <=> Deoxyguanosine + Triphosphate (R01856, EC 3.1.5.1). Catalysed by dGTPase: CP980_22755.
GTP => Guanosine 3'-diphosphate 5'-triphosphate. ATP + GTP <=> AMP + Guanosine 3'-diphosphate 5'-triphosphate (R00429, EC 2.7.6.5). Catalysed by GTP diphosphokinase / guanosine-3',5'-bis(diphosphate) 3'-diphosphatase: CP980_08645, CP980_27200.
Guanosine 3'-diphosphate 5'-triphosphate <=> Guanosine 3',5'-bis(diphosphate). Guanosine 3'-diphosphate 5'-triphosphate + H2O <=> Guanosine 3',5'-bis(diphosphate) + Orthophosphate (R03409, EC 3.6.1.11, 3.6.1.40). Catalysed by exopolyphosphatase / guanosine-5'-triphosphate,3'-diphosphate pyrophosphatase: CP980_15150, CP980_20280.
Guanosine 3',5'-bis(diphosphate) <=> GDP. Guanosine 3',5'-bis(diphosphate) + H2O <=> GDP + Diphosphate (R00336, EC 3.1.7.2). Catalysed by GTP diphosphokinase / guanosine-3',5'-bis(diphosphate) 3'-diphosphatase: CP980_08645, CP980_27200.
GTP => 3',5'-Cyclic GMP. GTP <=> 3',5'-Cyclic GMP + Diphosphate (R00434, EC 4.6.1.1). Catalysed by adenylate cyclase: CP980_12835.
IDP <=> ITP. ATP + IDP <=> ADP + ITP (R00722, EC 2.7.4.6). Catalysed by nucleoside-diphosphate kinase: CP980_22215.
ITP => IMP. ITP + H2O <=> IMP + Diphosphate (R00720, EC 3.6.1.66). Catalysed by XTP/dITP diphosphohydrolase: rdgB.
alpha-D-Ribose 1-phosphate <=> D-Ribose 5-phosphate (R01057, EC 5.4.2.2). Catalysed by phosphoglucomutase: CP980_02155.
XTP => Xanthosine 5'-phosphate. XTP + H2O <=> Xanthosine 5'-phosphate + Diphosphate (R02720, EC 3.6.1.66). Catalysed by XTP/dITP diphosphohydrolase: rdgB.
dIDP <=> dITP. ATP + dIDP <=> ADP + dITP (R03530, EC 2.7.4.6). Catalysed by nucleoside-diphosphate kinase: CP980_22215.
dITP => 2'-Deoxyinosine 5'-phosphate. dITP + H2O <=> 2'-Deoxyinosine 5'-phosphate + Diphosphate (R03531, EC 3.6.1.66). Catalysed by XTP/dITP diphosphohydrolase: rdgB.
2',3'-Cyclic AMP => 3'-AMP. 2',3'-Cyclic AMP + H2O <=> 3'-AMP (R03537, EC 3.1.4.16). Catalysed by 2',3'-cyclic-nucleotide 2'-phosphodiesterase / 3'-nucleotidase: CP980_24925.
3'-AMP => Adenosine. 3'-AMP + H2O <=> Adenosine + Orthophosphate (R01562, EC 3.1.3.6). Catalysed by 2',3'-cyclic-nucleotide 2'-phosphodiesterase / 3'-nucleotidase: CP980_24925; 5'/3'-nucleotidase: surE.
2',3'-Cyclic GMP => Guanosine 3'-phosphate. 2',3'-Cyclic GMP + H2O <=> Guanosine 3'-phosphate (R05135, EC 3.1.4.16). Catalysed by 2',3'-cyclic-nucleotide 2'-phosphodiesterase / 3'-nucleotidase: CP980_24925.
Guanosine 3'-phosphate => Guanosine. Guanosine 3'-phosphate + H2O <=> Guanosine + Orthophosphate (R02148, EC 3.1.3.6). Catalysed by 2',3'-cyclic-nucleotide 2'-phosphodiesterase / 3'-nucleotidase: CP980_24925; 5'/3'-nucleotidase: surE.
Sulfate => Adenylyl sulfate. ATP + Sulfate <=> Diphosphate + Adenylyl sulfate (R00529, EC 2.7.7.4). Catalysed by sulfate adenylyltransferase subunit 1: CP980_07285; sulfate adenylyltransferase subunit 2: cysD (CP980_07280).
Adenylyl sulfate => 3'-Phosphoadenylyl sulfate. ATP + Adenylyl sulfate <=> ADP + 3'-Phosphoadenylyl sulfate (R00509, EC 2.7.1.25). Catalysed by adenylylsulfate kinase: cysC (CP980_07275).
Adenylyl sulfate => P1,P4-Bis(5'-adenosyl)tetraphosphate. Adenylyl sulfate + ATP <=> Sulfate + P1,P4-Bis(5'-adenosyl)tetraphosphate (R01618, EC 2.7.7.53). Catalysed by ATP adenylyltransferase: CP980_27115.

Modules complete in this genome
De novo purine biosynthesis, PRPP + glutamine => IMP (M00048)
Adenine ribonucleotide biosynthesis, IMP => ADP,ATP (M00049)
Guanine ribonucleotide biosynthesis, IMP => GDP,GTP (M00050)
Deoxyribonucleotide biosynthesis, ADP/GDP/CDP/UDP => dATP/dGTP/dCTP/dUTP (M00053)
PRPP biosynthesis, ribose-5P => PRPP (M00005)
Purine degradation, xanthine => urea (M00546)
Adenine ribonucleotide degradation, AMP => Urate (M00958)
